Iron-sulfur cluster biosynthesis in Rickettsia asembonensis

Class: Cofactor biosynthesis. Proteins placed by automatic annotation (unreviewed entries).

Member: cysteine desulfurase (EC 2.8.1.7). Genes: iscS (SB78_03160, A0A0C2MNT1)
  (sulfur carrier)-H + L-cysteine = (sulfur carrier)-SH + L-alanine [RHEA:43892]
